EMBL GEMs Thalassospira alkalitolerans JCM 18968: Nucleotide Metabolism
Organism: Thalassospira alkalitolerans JCM 18968
4 reactions and 5 genes.
The model file names no subsystems; reactions are grouped by the subsystem or pathway that their identifiers have in BiGG, VMH, KEGG or MetaCyc, so a group may be only a fragment of its pathway.

reaction | equation | compartment | EC | gene rule | PMID
ADK2: Adenylate kinase (Inorganic triphosphate) | AMP + Inorganic triphosphate ⇌ ADP + Diphosphate | cytosol | 2.7.4.3 | WP_085618772.1 | -
CMPDAi: CMP deaminase | CMP + H+ + H2O → Ammonium + UMP | cytosol | 3.5.4.12 | WP_085617911.1 | -
CTPS1: CTP synthase  NH3 | ATP + Ammonium + UTP → ADP + CTP + 2 H+ + Phosphate | cytosol | 6.3.4.2 | WP_085616579.1 or WP_085617410.1 | -
MCSNAH: 5-Methylcytosine aminohydrolase | H+ + H2O + 5-Methylcytosine ⇌ Ammonium + Thymine | cytosol | 3.5.4.1 | WP_085620819.1 | -